Vesicle trafficking > post-Golgi trafficking > target membrane fusion > membrane fusion complexes > non-SNARE-type phytolongin
Hordeum vulgare, MapMan bin assignment (PLAZA 5.0)

Identifier: 22.3.5.1.6
Parent bin: Vesicle trafficking > post-Golgi trafficking > target membrane fusion > membrane fusion complexes

Genes assigned to this bin (1):
- Horvu_MOREX_7H01G439500
